IMP biosynthesis via salvage pathway in Neurospora tetrasperma FGSC 2508

Class: Purine metabolism. Proteins placed by automatic annotation (unreviewed entries).

Other members. Genes: NEUTE1DRAFT_150719 (F8N386)
